Organism: Epibacterium ulvae. Proteins placed by automatic annotation (unreviewed entries).

Sub-pathway: L-seryl-tRNA(Sec) from L-serine and tRNA(Sec)
Step 1 of 1: serine--tRNA ligase (EC 6.1.1.11). Genes: serS (SAMN04488118_102471, A0A1G5Q2J5)
  tRNA(Sec) + L-serine + ATP = L-seryl-tRNA(Sec) + AMP + diphosphate + H(+) [RHEA:42580]
  tRNA(Ser) + L-serine + ATP = L-seryl-tRNA(Ser) + AMP + diphosphate + H(+) [RHEA:12292]

Pathway: selenocysteinyl-tRNA(Sec) biosynthesis (aminoacyl-trna biosynthesis) in Epibacterium ulvae.
